Purine metabolism - Sphingomonas changnyeongensis
KEGG pathway schy00230
Organism: Sphingomonas changnyeongensis (Prokaryotes > Bacteria > Alphaproteobacteria > Sphingomonas)
Projected from a reference pathway through KEGG orthologs, so not all of it need apply to this organism.
Class: Metabolism > Nucleotide metabolism

De novo purine biosynthesis, PRPP + glutamine => IMP (module M00048, complete in this genome):
(1) 5-Phospho-alpha-D-ribose 1-diphosphate + L-Glutamine => 5-Phosphoribosylamine. 5-Phosphoribosylamine + Diphosphate + L-Glutamate <=> L-Glutamine + 5-Phospho-alpha-D-ribose 1-diphosphate + H2O (R01072, EC 2.4.2.14). Catalysed by amidophosphoribosyltransferase: GVO57_13045.
(2) 5-Phosphoribosylamine => 5'-Phosphoribosylglycinamide. ATP + 5-Phosphoribosylamine + Glycine <=> ADP + Orthophosphate + 5'-Phosphoribosylglycinamide (R04144, EC 6.3.4.13). Catalysed by phosphoribosylamine---glycine ligase: purD (GVO57_05360).
(3) 5'-Phosphoribosylglycinamide => 5'-Phosphoribosyl-N-formylglycinamide. 10-Formyltetrahydrofolate + 5'-Phosphoribosylglycinamide <=> Tetrahydrofolate + 5'-Phosphoribosyl-N-formylglycinamide (R04325, EC 2.1.2.2). Catalysed by phosphoribosylglycinamide formyltransferase 1: GVO57_12775.
(4) 5'-Phosphoribosyl-N-formylglycinamide => 2-(Formamido)-N1-(5'-phosphoribosyl)acetamidine. ATP + 5'-Phosphoribosyl-N-formylglycinamide + L-Glutamine + H2O <=> ADP + Orthophosphate + 2-(Formamido)-N1-(5'-phosphoribosyl)acetamidine + L-Glutamate (R04463, EC 6.3.5.3). Catalysed by phosphoribosylformylglycinamidine synthase subunit PurS: purS (GVO57_09855); phosphoribosylformylglycinamidine synthase subunit PurQ / glutaminase: purQ (GVO57_09850); phosphoribosylformylglycinamidine synthase subunit PurL: purL (GVO57_00625).
(5) 2-(Formamido)-N1-(5'-phosphoribosyl)acetamidine => Aminoimidazole ribotide. ATP + 2-(Formamido)-N1-(5'-phosphoribosyl)acetamidine <=> ADP + Orthophosphate + Aminoimidazole ribotide (R04208, EC 6.3.3.1). Catalysed by phosphoribosylformylglycinamidine cyclo-ligase: GVO57_12770.
(6) Aminoimidazole ribotide => 5-Carboxyamino-1-(5-phospho-D-ribosyl)imidazole. ATP + Aminoimidazole ribotide + HCO3- <=> ADP + Orthophosphate + 5-Carboxyamino-1-(5-phospho-D-ribosyl)imidazole (R07404, EC 6.3.4.18). Catalysed by 5-(carboxyamino)imidazole ribonucleotide synthase: GVO57_05420.
(7) 5-Carboxyamino-1-(5-phospho-D-ribosyl)imidazole <=> 1-(5-Phospho-D-ribosyl)-5-amino-4-imidazolecarboxylate (R07405, EC 5.4.99.18). Catalysed by 5-(carboxyamino)imidazole ribonucleotide mutase: purE (GVO57_05425).
(8) 1-(5-Phospho-D-ribosyl)-5-amino-4-imidazolecarboxylate <=> 1-(5'-Phosphoribosyl)-5-amino-4-(N-succinocarboxamide)-imidazole. ATP + 1-(5-Phospho-D-ribosyl)-5-amino-4-imidazolecarboxylate + L-Aspartate <=> ADP + Orthophosphate + 1-(5'-Phosphoribosyl)-5-amino-4-(N-succinocarboxamide)-imidazole (R04591, EC 6.3.2.6). Catalysed by phosphoribosylaminoimidazole-succinocarboxamide synthase: GVO57_09860.
(9) 1-(5'-Phosphoribosyl)-5-amino-4-(N-succinocarboxamide)-imidazole <=> 1-(5'-Phosphoribosyl)-5-amino-4-imidazolecarboxamide. 1-(5'-Phosphoribosyl)-5-amino-4-(N-succinocarboxamide)-imidazole <=> Fumarate + 1-(5'-Phosphoribosyl)-5-amino-4-imidazolecarboxamide (R04559, EC 4.3.2.2). Catalysed by adenylosuccinate lyase: GVO57_11285.
(10) 1-(5'-Phosphoribosyl)-5-amino-4-imidazolecarboxamide => 1-(5'-Phosphoribosyl)-5-formamido-4-imidazolecarboxamide. 10-Formyltetrahydrofolate + 1-(5'-Phosphoribosyl)-5-amino-4-imidazolecarboxamide <=> Tetrahydrofolate + 1-(5'-Phosphoribosyl)-5-formamido-4-imidazolecarboxamide (R04560, EC 2.1.2.3). Catalysed by phosphoribosylaminoimidazolecarboxamide formyltransferase / IMP cyclohydrolase: purH (GVO57_04250).
(11) 1-(5'-Phosphoribosyl)-5-formamido-4-imidazolecarboxamide <=> IMP. IMP + H2O <=> 1-(5'-Phosphoribosyl)-5-formamido-4-imidazolecarboxamide (R01127, EC 3.5.4.10). Catalysed by phosphoribosylaminoimidazolecarboxamide formyltransferase / IMP cyclohydrolase: purH.

Guanine ribonucleotide biosynthesis, IMP => GDP,GTP (module M00050, complete in this genome):
(1) IMP => Xanthosine 5'-phosphate. IMP + NAD+ + H2O <=> Xanthosine 5'-phosphate + NADH + H+ (R01130, EC 1.1.1.205). Catalysed by IMP dehydrogenase: guaB (GVO57_09725).
(2) Xanthosine 5'-phosphate => GMP. ATP + Xanthosine 5'-phosphate + Ammonia <=> AMP + Diphosphate + GMP (R01230, EC 6.3.5.2). Catalysed by GMP synthase (glutamine-hydrolysing): guaA (GVO57_09910). Alternatively: ATP + Xanthosine 5'-phosphate + L-Glutamine + H2O <=> AMP + Diphosphate + GMP + L-Glutamate (R01231, EC 6.3.5.2). Catalysed by GMP synthase (glutamine-hydrolysing): guaA.
(3) GMP <=> GDP. ATP + GMP <=> ADP + GDP (R00332, EC 2.7.4.8). Catalysed by guanylate kinase: GVO57_03690.
(4) GDP <=> GTP. ATP + GDP <=> ADP + GTP (R00330, EC 2.7.4.6). Catalysed by nucleoside-diphosphate kinase: GVO57_12670.

Adenine ribonucleotide biosynthesis, IMP => ADP,ATP (module M00049, complete in this genome):
(1) IMP => N6-(1,2-Dicarboxyethyl)-AMP. GTP + IMP + L-Aspartate <=> GDP + Orthophosphate + N6-(1,2-Dicarboxyethyl)-AMP (R01135, EC 6.3.4.4). Catalysed by adenylosuccinate synthase: GVO57_02755.
(2) N6-(1,2-Dicarboxyethyl)-AMP => AMP. N6-(1,2-Dicarboxyethyl)-AMP <=> Fumarate + AMP (R01083, EC 4.3.2.2). Catalysed by adenylosuccinate lyase: GVO57_11285.
(3) AMP <=> ADP. ATP + AMP <=> 2 ADP (R00127, EC 2.7.4.3). Catalysed by adenylate kinase: GVO57_00175.
(4) ADP <=> ATP. ATP + NDP <=> ADP + Nucleoside triphosphate (R00331, EC 2.7.4.6). Catalysed by nucleoside-diphosphate kinase: GVO57_12670.

Deoxyribonucleotide biosynthesis, ADP/GDP/CDP/UDP => dATP/dGTP/dCTP/dUTP (module M00053, complete in this genome):
(1) ADP => dADP. dADP + Thioredoxin disulfide + H2O <=> Thioredoxin + ADP (R02017, EC 1.17.4.1). Catalysed by ribonucleoside-diphosphate reductase alpha chain: GVO57_03560; ribonucleoside-diphosphate reductase beta chain: GVO57_03580.
(2) dADP <=> dATP. ATP + dADP <=> ADP + dATP (R01137, EC 2.7.4.6). Catalysed by nucleoside-diphosphate kinase: GVO57_12670.
(3) New starting compound: GDP => dGDP. dGDP + Thioredoxin disulfide + H2O <=> GDP + Thioredoxin (R02019, EC 1.17.4.1). Catalysed by ribonucleoside-diphosphate reductase alpha chain: GVO57_03560; ribonucleoside-diphosphate reductase beta chain: GVO57_03580.
(4) dGDP <=> dGTP. ATP + dGDP <=> ADP + dGTP (R01857, EC 2.7.4.6). Catalysed by nucleoside-diphosphate kinase: GVO57_12670.
(5) New starting compound: CDP => dCDP. dCDP + Thioredoxin disulfide + H2O <=> Thioredoxin + CDP (R02024, EC 1.17.4.1). Catalysed by ribonucleoside-diphosphate reductase alpha chain: GVO57_03560; ribonucleoside-diphosphate reductase beta chain: GVO57_03580.
(6) dCDP => dCTP. ATP + dCDP <=> ADP + dCTP (R02326, EC 2.7.4.6). Catalysed by nucleoside-diphosphate kinase: GVO57_12670.
(7) New starting compound: UDP => dUDP. dUDP + Thioredoxin disulfide + H2O <=> Thioredoxin + UDP (R02018, EC 1.17.4.1). Catalysed by ribonucleoside-diphosphate reductase alpha chain: GVO57_03560; ribonucleoside-diphosphate reductase beta chain: GVO57_03580.
(8) dUDP => dUTP. ATP + dUDP <=> ADP + dUTP (R02331, EC 2.7.4.6). Catalysed by nucleoside-diphosphate kinase: GVO57_12670.

Adenine ribonucleotide degradation, AMP => Urate (module M00958, partly present):
(1) AMP => IMP. Reaction R00181. No gene is listed for this step.
(2) IMP => Inosine. IMP + H2O <=> Inosine + Orthophosphate (R01126, EC 3.1.3.5). Catalysed by 5'/3'-nucleotidase: surE (GVO57_00360).
(3) From the substrate of step 1: AMP => Adenosine. AMP + H2O <=> Adenosine + Orthophosphate (R00183, EC 3.1.3.5). Catalysed by 5'/3'-nucleotidase: surE.
(4) Adenosine => Inosine. Adenosine + H2O <=> Inosine + Ammonia (R01560, EC 3.5.4.4). Catalysed by purine-nucleoside/S-methyl-5'-thioadenosine phosphorylase / adenosine deaminase: pgeF (GVO57_11950).
(5) Inosine <=> Hypoxanthine. Inosine + Orthophosphate <=> Hypoxanthine + alpha-D-Ribose 1-phosphate (R01863, EC 2.4.2.1). Catalysed by purine-nucleoside/S-methyl-5'-thioadenosine phosphorylase / adenosine deaminase: pgeF.
(6) Hypoxanthine => Xanthine. Reaction R01768 or R01769. No gene is listed for this step.
(7) Xanthine => Urate. Reaction R02103 or R02107. No gene is listed for this step.

Guanine ribonucleotide degradation, GMP => Urate (module M00959, partly present):
(1) GMP => Guanosine. GMP + H2O <=> Guanosine + Orthophosphate (R01227, EC 3.1.3.5). Catalysed by 5'/3'-nucleotidase: surE.
(2) Guanosine <=> Guanine. Guanosine + Orthophosphate <=> Guanine + alpha-D-Ribose 1-phosphate (R02147, EC 2.4.2.1). Catalysed by purine-nucleoside/S-methyl-5'-thioadenosine phosphorylase / adenosine deaminase: pgeF.
(3) Guanine => Xanthine. Reaction R01676. No gene is listed for this step.
(4) Xanthine => Urate. Reaction R02103 or R02107. No gene is listed for this step.

Further reactions:
D-Ribose 5-phosphate => 5-Phospho-alpha-D-ribose 1-diphosphate. ATP + D-Ribose 5-phosphate <=> AMP + 5-Phospho-alpha-D-ribose 1-diphosphate (R01049, EC 2.7.6.1). Catalysed by ribose-phosphate pyrophosphokinase: prs (GVO57_04195).
AMP => Adenine. AMP + H2O <=> Adenine + D-Ribose 5-phosphate (R00182, EC 3.2.2.4). Catalysed by AMP nucleosidase: GVO57_11730.
Adenine => Hypoxanthine. Adenine + H2O <=> Hypoxanthine + Ammonia (R01244, EC 3.5.4.2). Catalysed by adenine deaminase: GVO57_11745.
dAMP <=> dADP. ATP + dAMP <=> ADP + dADP (R01547, EC 2.7.4.3). Catalysed by adenylate kinase: GVO57_00175.
dAMP <=> Deoxyadenosine. dAMP + H2O <=> Deoxyadenosine + Orthophosphate (R02088, EC 3.1.3.5). Catalysed by 5'/3'-nucleotidase: surE.
Adenosine <=> Adenine. Adenosine + Orthophosphate <=> Adenine + alpha-D-Ribose 1-phosphate (R01561, EC 2.4.2.1). Catalysed by purine-nucleoside/S-methyl-5'-thioadenosine phosphorylase / adenosine deaminase: pgeF.
Xanthosine 5'-phosphate => Xanthosine. Xanthosine 5'-phosphate + H2O <=> Xanthosine + Orthophosphate (R02719, EC 3.1.3.5). Catalysed by 5'/3'-nucleotidase: surE.
ATP => AMP. ATP + H2O <=> AMP + Diphosphate (R00087, EC 3.6.1.9). Catalysed by nucleoside triphosphate diphosphatase: mazG (GVO57_10580).
dGTP => dGMP. dGTP + H2O <=> dGMP + Diphosphate (R01855, EC 3.6.1.-). Catalysed by XTP/dITP diphosphohydrolase: rdgB (GVO57_00720).
dGMP <=> Deoxyguanosine. dGMP + H2O <=> Deoxyguanosine + Orthophosphate (R01968, EC 3.1.3.5). Catalysed by 5'/3'-nucleotidase: surE.
dGMP <=> dGDP. ATP + dGMP <=> ADP + dGDP (R02090, EC 2.7.4.8). Catalysed by guanylate kinase: GVO57_03690.
N6-Succino-2-amino-2'-deoxyadenylate => dZMP. N6-Succino-2-amino-2'-deoxyadenylate <=> dZMP + Fumarate (R12851, EC 4.3.2.2). Catalysed by adenylosuccinate lyase: GVO57_11285.
dZMP => dZDP. dZMP + ATP <=> dZDP + ADP (R12852, EC 2.7.4.8). Catalysed by guanylate kinase: GVO57_03690.
dZDP => dZTP. dZDP + ATP <=> dZTP + ADP (R12853, EC 2.7.4.6). Catalysed by nucleoside-diphosphate kinase: GVO57_12670.
dGTP => Deoxyguanosine. dGTP + H2O <=> Deoxyguanosine + Triphosphate (R01856, EC 3.1.5.1). Catalysed by dGTPase: GVO57_00520, dgt (GVO57_13610).
GTP => GMP. GTP + H2O <=> GMP + Diphosphate (R00426, EC 3.6.1.9). Catalysed by nucleoside triphosphate diphosphatase: mazG.
GTP => Guanosine 3'-diphosphate 5'-triphosphate. ATP + GTP <=> AMP + Guanosine 3'-diphosphate 5'-triphosphate (R00429, EC 2.7.6.5). Catalysed by GTP diphosphokinase / guanosine-3',5'-bis(diphosphate) 3'-diphosphatase: GVO57_05325.
Guanosine 3'-diphosphate 5'-triphosphate <=> Guanosine 3',5'-bis(diphosphate). Guanosine 3'-diphosphate 5'-triphosphate + H2O <=> Guanosine 3',5'-bis(diphosphate) + Orthophosphate (R03409, EC 3.6.1.11, 3.6.1.40). Catalysed by exopolyphosphatase / guanosine-5'-triphosphate,3'-diphosphate pyrophosphatase: GVO57_01035, GVO57_12750.
Guanosine 3',5'-bis(diphosphate) <=> GDP. Guanosine 3',5'-bis(diphosphate) + H2O <=> GDP + Diphosphate (R00336, EC 3.1.7.2). Catalysed by GTP diphosphokinase / guanosine-3',5'-bis(diphosphate) 3'-diphosphatase: GVO57_05325.
IDP <=> ITP. ATP + IDP <=> ADP + ITP (R00722, EC 2.7.4.6). Catalysed by nucleoside-diphosphate kinase: GVO57_12670.
ITP => IMP. ITP + H2O <=> IMP + Diphosphate (R00720, EC 3.6.1.66). Catalysed by XTP/dITP diphosphohydrolase: rdgB; nucleoside triphosphate diphosphatase: mazG.
XTP => Xanthosine 5'-phosphate. XTP + H2O <=> Xanthosine 5'-phosphate + Diphosphate (R02720, EC 3.6.1.66). Catalysed by XTP/dITP diphosphohydrolase: rdgB.
dIDP <=> dITP. ATP + dIDP <=> ADP + dITP (R03530, EC 2.7.4.6). Catalysed by nucleoside-diphosphate kinase: GVO57_12670.
dITP => 2'-Deoxyinosine 5'-phosphate. dITP + H2O <=> 2'-Deoxyinosine 5'-phosphate + Diphosphate (R03531, EC 3.6.1.66). Catalysed by XTP/dITP diphosphohydrolase: rdgB.
3'-AMP => Adenosine. 3'-AMP + H2O <=> Adenosine + Orthophosphate (R01562, EC 3.1.3.6). Catalysed by 5'/3'-nucleotidase: surE.
Guanosine 3'-phosphate => Guanosine. Guanosine 3'-phosphate + H2O <=> Guanosine + Orthophosphate (R02148, EC 3.1.3.6). Catalysed by 5'/3'-nucleotidase: surE.
Sulfate => Adenylyl sulfate. ATP + Sulfate <=> Diphosphate + Adenylyl sulfate (R00529, EC 2.7.7.4). Catalysed by bifunctional enzyme CysN/CysC: cysN (GVO57_12840).
Adenylyl sulfate => 3'-Phosphoadenylyl sulfate. ATP + Adenylyl sulfate <=> ADP + 3'-Phosphoadenylyl sulfate (R00509, EC 2.7.1.25). Catalysed by bifunctional enzyme CysN/CysC: cysN.

Modules complete in this genome:
De novo purine biosynthesis, PRPP + glutamine => IMP (M00048)
Adenine ribonucleotide biosynthesis, IMP => ADP,ATP (M00049)
Guanine ribonucleotide biosynthesis, IMP => GDP,GTP (M00050)
Deoxyribonucleotide biosynthesis, ADP/GDP/CDP/UDP => dATP/dGTP/dCTP/dUTP (M00053)
PRPP biosynthesis, ribose-5P => PRPP (M00005)
